A KEGG organism pathway
Organism: Styela clava (leathery sea squirt) (Eukaryotes > Animals > other Chordates > Tunicates)
Projected from a reference pathway through KEGG orthologs, so not all of it need apply to this organism.

## Interactions and regulation (reference wiring, genes placed by orthology)
  120338889 [VAMP4] activates 120343051 [STX1A].
  120338889 [VAMP4] activates the complex of 120335250 [STX16]/120335315 [STX16] + 120344845 [STX6] + 120347235 [VTI1].
  120333156 [YKT6] activates the complex of 120347235 [VTI1] + 120345629 [STX7].
  120331685 [BET1]/120337263 [BET1] activates the complex of 120344304 [SEC22] + 120340599 [GOSR2] + 120326686 [STX5].
  120344304 [SEC22] activates the complex of 120338606 [SEC20] + 120329913 [USE1] + 120326821 [STX18].

## Genes
  120343051: syntaxin-1A-like isoform X1 [K04560]
  120345629: syntaxin-7-like isoform X1 [K08488]
  120335250: syntaxin-16-like [K08489]
  120335315: syntaxin-16-like [K08489]
  120326686: syntaxin-5-like [K08490]
  120325448: LOW QUALITY PROTEIN: syntaxin-17-like [K08491]
  120326821: syntaxin-18-like [K08492]
  120347235: vesicle transport through interaction with t-SNAREs homolog 1A-like [K08493]
  120330694: Golgi SNAP receptor complex member 1-like [K08495]
  120340599: Golgi SNAP receptor complex member 2-like [K08496]
  120338606: vesicle transport protein SEC20-like [K08497]
  120344845: syntaxin-6-like [K08498]
  120331685: BET1-like protein [K08504]
  120337263: BET1 homolog [K08504]
  120329913: vesicle transport protein USE1-like [K08507]
  120333776: synaptosomal-associated protein 29-like [K08509]
  120338889: vesicle-associated membrane protein 4-like [K08513]
  120337786: vesicle-associated membrane protein 7-like [K08515]
  120347238: vesicle-associated membrane protein 7-like [K08515]
  120333156: synaptobrevin homolog YKT6-like [K08516]
  120344304: vesicle-trafficking protein SEC22b-like [K08517]

The pathway described above: SNARE interactions in vesicular transport - Styela clava (leathery sea squirt)
KEGG pathway sclv04130
Class: Genetic Information Processing > Folding, sorting and degradation
